Organism: Atopomonas hussainii. Proteins placed by automatic annotation (unreviewed entries).

Sub-pathway: glycine from L-serine
Step 1 of 1: glycine hydroxymethyltransferase (EC 2.1.2.1). Genes: glyA (SAMN05216214_113121, A0A1H7QYW3), glyA (SAMN05216214_11665, A0A1H7RYY8)
  (6R)-5,10-methylene-5,6,7,8-tetrahydrofolate + glycine + H2O = (6S)-5,6,7,8-tetrahydrofolate + L-serine [RHEA:15481]

Pathway: glycine biosynthesis (amino-acid biosynthesis) in Atopomonas hussainii.
